Biotin biosynthesis in Halarcobacter mediterraneus

Class: Cofactor biosynthesis. Proteins placed by automatic annotation (unreviewed entries).

Sub-pathway: 7,8-diaminononanoate from 8-amino-7-oxononanoate (SAM route)
Step 1 of 1: adenosylmethionine--8-amino-7-oxononanoate transaminase (EC 2.6.1.62). Genes: bioA (CP965_04750, A0A4Q1B472)
  (8S)-8-amino-7-oxononanoate + S-adenosyl-L-methionine = S-adenosyl-4-methylsulfanyl-2-oxobutanoate + (7R,8S)-7,8-diammoniononanoate [RHEA:16861]

Sub-pathway: biotin from 7,8-diaminononanoate
Step 1 of 2: dethiobiotin synthase (EC 6.3.3.3). Genes: bioD (CP965_12035, A0A4Q1B0C6)
  (7R,8S)-7,8-diammoniononanoate + CO2 + ATP = (4R,5S)-dethiobiotin + ADP + phosphate + 3 H(+) [RHEA:15805]
  (7R,8S)-8-amino-7-(carboxyamino)nonanoate + ATP = (4R,5S)-dethiobiotin + ADP + phosphate + H(+) [RHEA:63684]
Step 2 of 2: biotin synthase (EC 2.8.1.6). Genes: bioB (CP965_13585, A0A4Q1ARD2)
  (4R,5S)-dethiobiotin + (sulfur carrier)-SH + 2 reduced [2Fe-2S]-[ferredoxin] + 2 S-adenosyl-L-methionine = (sulfur carrier)-H + biotin + 2 5'-deoxyadenosine + 2 L-methionine + 2 oxidized [2Fe-2S]-[ferredoxin] [RHEA:22060]
